LPS core biosynthesis in Marivibrio halodurans

Class: Bacterial outer membrane biogenesis. Proteins placed by automatic annotation (unreviewed entries).

Member: D-glycero-beta-D-manno-heptose-7-phosphate kinase (EC 2.7.1.167); D-glycero-beta-D-manno-heptose 1-phosphate adenylyltransferase (EC 2.7.7.70). Genes: rfaE1 (KAJ83_04920, A0A8J7SKP4)
  D-glycero-beta-D-manno-heptose 7-phosphate + ATP = D-glycero-beta-D-manno-heptose 1,7-bisphosphate + ADP + H(+) [RHEA:27473]
  D-glycero-beta-D-manno-heptose 1-phosphate + ATP + H(+) = ADP-D-glycero-beta-D-manno-heptose + diphosphate [RHEA:27465]
Member: lipid IVA 3-deoxy-D-manno-octulosonic acid transferase (EC 2.4.99.12). Genes: KAJ83_17905 (A0A8J7S509)
  lipid IVA (E. coli) + CMP-3-deoxy-beta-D-manno-octulosonate = alpha-Kdo-(2->6)-lipid IVA (E. coli) + CMP + H(+) [RHEA:28066]
